Path2Models BMID000000141765: Lipopolysaccharide biosynthesis
Organism: Pseudoalteromonas sp. (strain SM9913)
19 reactions and 29 genes.
The model assigns no subsystems; reactions are grouped by the KEGG pathway of their KEGG reaction, so a group may be only a fragment of its pathway. Arrows are two-way because the pipeline did not curate directions.

1. D-glycero-beta-D-manno-heptose-7-phosphate aldose-ketose-isomerase, EC 5.3.1.28
   sedoheptulose 7-phosphate(2-) ⇌ D-glycero-beta-D-manno-heptose 7-phosphate  (intracellular)
   Genes: PSM_A0762

2. ATP:D-glycero-beta-D-manno-heptose 7-phosphate 1-phosphotransferase, EC 2.7.1.167
   H(+) + D-glycero-beta-D-manno-heptose 1,7-bisphosphate + ADP ⇌ D-glycero-beta-D-manno-heptose 7-phosphate + ATP  (intracellular)
   Genes: PSM_A0763

3. D-glycero-beta-D-manno-heptose 1,7-bisphosphate 7-phosphohydrolase, EC 3.1.3.82
   D-glycero-beta-D-manno-heptose 1,7-bisphosphate + H2O ⇌ D-glycero-beta-D-manno-heptose 1-phosphate + phosphate  (intracellular)
   Genes: PSM_A0769

4. ATP:D-glycero-beta-D-manno-heptose 1-phosphate adenylyltransferase, EC 2.7.7.70
   H(+) + D-glycero-beta-D-manno-heptose 1-phosphate + ATP ⇌ diphosphate(3-) + ADP-D-glycero-D-manno-heptose(2-)  (intracellular)
   Genes: PSM_A0763 or MetaCyc_GH93_780_MONOMER

5. CTP:3-deoxy-D-manno-octulosonate cytidylyltransferase, EC 2.7.7.38
   H(+) + diphosphate(3-) + CMP-3-deoxy-D-manno-octulosonate ⇌ CTP(3-) + 3-deoxy-D-manno-octulosonate  (intracellular)
   Genes: PSM_A0457 or PSM_A1630 or MetaCyc_GH93_467_MONOMER or MetaCyc_GH93_1649_MONOMER

6. 3-Deoxy-D-manno-octulosonate-8-phosphate 8-phosphohydrolase, EC 3.1.3.45
   phosphate + 3-deoxy-D-manno-octulosonate ⇌ 8-phosphonato-3-deoxy-D-manno-oct-2-ulosonate(3-) + H2O  (intracellular)
   Genes: PSM_A0404 or MetaCyc_GH93_414_MONOMER

7. phosphoenolpyruvate:D-arabinose-5-phosphate C-(1-carboxyvinyl)transferase (phosphate-hydrolysing, 2-carboxy-2-oxoethyl-forming), EC 2.5.1.55, 4.1.2.16
   D-arabinose 5-phosphate + H2O + phosphoenolpyruvate ⇌ 8-phosphonato-3-deoxy-D-manno-oct-2-ulosonate(3-) + phosphate  (intracellular)
   Genes: PSM_A1964 or MetaCyc_GH93_470_MONOMER or MetaCyc_GH93_1992_MONOMER

8. R05146, EC 2.3.1.-
   (KDO)2-(lauroyl)-lipid IVA + holo-[acyl-carrier protein] ⇌ a dodecanoyl-[acp] + (KDO)2-lipid IVA  (intracellular)
   Genes: PSM_A2571 or MetaCyc_GH93_2606_MONOMER

9. CMP-3-deoxy-D-manno-oct-2-ulosonate:(KDO)-lipid IVA 3-deoxy-D-manno-oct-2-ulosonate transferase, EC 2.4.99.13
   H(+) + CMP + (KDO)2-lipid IVA ⇌ (KDO)-lipid IVA + CMP-3-deoxy-D-manno-octulosonate  (intracellular)
   Genes: PSM_A0761 or MetaCyc_GH93_778_MONOMER

10. CMP-3-deoxy-D-manno-oct-2-ulosonate:lipid IVA 3-deoxy-D-manno-oct-2-ulosonate transferase, EC 2.4.99.12
   H(+) + (KDO)-lipid IVA + CMP ⇌ lipid IVA(4-) + CMP-3-deoxy-D-manno-octulosonate  (intracellular)
   Genes: PSM_A0761 or MetaCyc_GH93_778_MONOMER

11. ATP:2,3,2',3'-tetrakis(3-hydroxytetradecanoyl)-D-glucosaminyl-beta-D-1,6-glucosaminyl-alpha-phosphate 4-O'-phosphotransferase, EC 2.7.1.130
   H(+) + lipid IVA(4-) + ADP ⇌ lipid A disaccharide + ATP  (intracellular)
   Genes: PSM_A1632 or MetaCyc_GH93_1651_MONOMER

12. UDP-2,3-bis(3-hydroxytetradecanoyl)glucosamine:2,3-bis-(3-hydroxytetradecanoyl)-alpha-D-glucosaminyl-1-phosphate 2,3-bis(3-hydroxytetradecanoyl)-glucosaminyltransferase, EC 2.4.1.182
   H(+) + lipid A disaccharide + UDP ⇌ UDP-2,3-bis(3-hydroxytetradecanoyl)-D-glucosamine(2-) + lipid X(2-)  (intracellular)
   Genes: PSM_A2080 or MetaCyc_GH93_2106_MONOMER

13. UDP-2,3-bis[(3R)-3-hydroxymyristoyl]-alpha-D-glucosamine 2,3-bis[(3R)-3-hydroxymyristoyl]-beta-D-glucosaminyl 1-phosphate phosphohydrolase, EC 3.6.1.54
   2 H(+) + lipid X(2-) + UMP(2-) ⇌ UDP-2,3-bis(3-hydroxytetradecanoyl)-D-glucosamine(2-) + H2O  (intracellular)
   Genes: PSM_A2130 or MetaCyc_GH93_2160_MONOMER

14. (3R)-3-hydroxymyristoyl-[acyl-carrier protein]:UDP-3-O-[(3R)-3-hydroxymyristoyl]-alpha-D-glucosamine N-acetyltransferase, EC 2.3.1.191
   UDP-2,3-bis(3-hydroxytetradecanoyl)-D-glucosamine(2-) + holo-[acyl-carrier protein] ⇌ (3R)-3-Hydroxytetradecanoyl-[acyl-carrier protein] + UDP-3-O-[(3R)-3-hydroxytetradecanoyl]-D-glucosamine(1-)  (intracellular)
   Genes: PSM_A2089

15. (R)-3-Hydroxytetradecanoly-[acyl-carrier-protein]:UDP-N-acetyl-glucosamine 3-O-(3-hydroxytetradecanoyl)transferase, EC 2.3.1.129
   UDP-3-O-[(3R)-3-hydroxytetradecanoyl]-N-acetyl-alpha-D-glucosamine + holo-[acyl-carrier protein] ⇌ (3R)-3-Hydroxytetradecanoyl-[acyl-carrier protein] + UDP-N-acetyl-alpha-D-glucosamine(2-)  (intracellular)
   Genes: PSM_A2087

16. UDP-3-O-[(3R)-3-hydroxymyristoyl]-N-acetylglucosamine amidohydrolase, EC 3.5.1.108
   H2O + UDP-3-O-[(3R)-3-hydroxytetradecanoyl]-N-acetyl-alpha-D-glucosamine ⇌ UDP-3-O-[(3R)-3-hydroxytetradecanoyl]-D-glucosamine(1-) + acetate  (intracellular)
   Genes: PSM_A0507 or MetaCyc_GH93_517_MONOMER

17. ATP:(KDO)-lipid IVA 3-deoxy-alpha-D-manno-oct-2-ulopyranose 4-phosphotransferase, EC 2.7.1.166
   H(+) + 4-phospho-(KDO)-lipid IVA + ADP ⇌ (KDO)-lipid IVA + ATP  (intracellular)
   Genes: PSM_A0767 or MetaCyc_GH93_784_MONOMER

18. D-glycero-alpha-D-manno-heptose 1,7-bisphosphate 7-phosphohydrolase, EC 3.1.3.83
   H2O + D-glycero-alpha-D-manno-heptose 1,7-bisphosphate ⇌ D-glycero-alpha-D-manno-heptose 1-phosphate + phosphate  (intracellular)
   Genes: PSM_A0769

19. D-glycero-alpha-D-manno-heptose 7-phosphate aldose-ketose-isomerase, EC 5.3.1.28
   sedoheptulose 7-phosphate(2-) ⇌ D-glycero-alpha-D-manno-heptose 7-phosphate  (intracellular)
   Genes: PSM_A0762